MapMan bin: Cell cycle organisation > cytokinesis > phragmoplast disassembly > NACK-PQR signalling pathway
Species: Zea mays
Database: MapMan bin assignment (PLAZA 5.0)
Identifier: 13.4.4.1
Parent bin: Cell cycle organisation > cytokinesis > phragmoplast disassembly
Child terms with annotated genes: Cell cycle organisation > cytokinesis > phragmoplast disassembly > NACK-PQR signalling pathway > microtubule-destabilizing kinesin (NACK) (1); Cell cycle organisation > cytokinesis > phragmoplast disassembly > NACK-PQR signalling pathway > MAPKK-kinase (NPK/ANP) (3); Cell cycle organisation > cytokinesis > phragmoplast disassembly > NACK-PQR signalling pathway > MAPK-kinase (NQK/ANQ) (2); Cell cycle organisation > cytokinesis > phragmoplast disassembly > NACK-PQR signalling pathway > MAP-kinase (NRK/MPK) (5)

Cell cycle organisation > cytokinesis > phragmoplast disassembly > NACK-PQR signalling pathway > microtubule-destabilizing kinesin (NACK) (1):
LOC100126902

Cell cycle organisation > cytokinesis > phragmoplast disassembly > NACK-PQR signalling pathway > MAPKK-kinase (NPK/ANP) (3):
- LOC103632700 (mitogen-activated protein kinase kinase kinase NPK1)
- LOC103647392 (mitogen-activated protein kinase kinase kinase NPK1)
- LOC100192646 (uncharacterized LOC100192646)

Cell cycle organisation > cytokinesis > phragmoplast disassembly > NACK-PQR signalling pathway > MAPK-kinase (NQK/ANQ) (2):
LOC100194322 LOC542356

Cell cycle organisation > cytokinesis > phragmoplast disassembly > NACK-PQR signalling pathway > MAP-kinase (NRK/MPK) (5):
LOC542144 LOC103641278 LOC103639280 LOC100286386 LOC541618
